Lysine biosynthesis - Streptomyces explomaris
KEGG pathway sexp00300
Organism: Streptomyces explomaris (Prokaryotes > Bacteria > Actinomycetota > Streptomyces)
Genes are placed on KEGG's reference pathway by orthology. The organism may not use every step.
Only part of this genome's gene assignments is listed here.
Class: Metabolism > Amino acid metabolism

## Lysine biosynthesis, succinyl-DAP pathway, aspartate => lysine (module M00016, complete in this genome)
1. L-Aspartate => 4-Phospho-L-aspartate. Reaction R00480.
2. 4-Phospho-L-aspartate => L-Aspartate 4-semialdehyde. Reaction R02291.
3. L-Aspartate 4-semialdehyde => (2S,4S)-4-Hydroxy-2,3,4,5-tetrahydrodipicolinate. Reaction R10147.
4. (2S,4S)-4-Hydroxy-2,3,4,5-tetrahydrodipicolinate => 2,3,4,5-Tetrahydrodipicolinate. 2,3,4,5-Tetrahydrodipicolinate + NAD+ + H2O <=> (2S,4S)-4-Hydroxy-2,3,4,5-tetrahydrodipicolinate + NADH + H+ (R04198, EC 1.17.1.8). Catalysed by 4-hydroxy-tetrahydrodipicolinate reductase: dapB (SLV14_002138). Alternatively: 2,3,4,5-Tetrahydrodipicolinate + NADP+ + H2O <=> (2S,4S)-4-Hydroxy-2,3,4,5-tetrahydrodipicolinate + NADPH + H+ (R04199, EC 1.17.1.8). Catalysed by 4-hydroxy-tetrahydrodipicolinate reductase: dapB.
5. 2,3,4,5-Tetrahydrodipicolinate => N-Succinyl-2-L-amino-6-oxoheptanedioate. Succinyl-CoA + 2,3,4,5-Tetrahydrodipicolinate + H2O <=> CoA + N-Succinyl-2-L-amino-6-oxoheptanedioate (R04365, EC 2.3.1.117). Catalysed by 2,3,4,5-tetrahydropyridine-2,6-dicarboxylate N-succinyltransferase: dapD (SLV14_006015).
6. N-Succinyl-2-L-amino-6-oxoheptanedioate <=> N-Succinyl-LL-2,6-diaminoheptanedioate. N-Succinyl-LL-2,6-diaminoheptanedioate + 2-Oxoglutarate <=> N-Succinyl-2-L-amino-6-oxoheptanedioate + L-Glutamate (R04475, EC 2.6.1.17). Catalysed by N-succinyldiaminopimelate aminotransferase: SLV14_004265.
7. N-Succinyl-LL-2,6-diaminoheptanedioate => LL-2,6-Diaminoheptanedioate. N-Succinyl-LL-2,6-diaminoheptanedioate + H2O <=> Succinate + LL-2,6-Diaminoheptanedioate (R02734, EC 3.5.1.18). Catalysed by succinyl-diaminopimelate desuccinylase: dapE (SLV14_002690).
8. LL-2,6-Diaminoheptanedioate <=> meso-2,6-Diaminoheptanedioate (R02735, EC 5.1.1.7). Catalysed by diaminopimelate epimerase: dapF (SLV14_002085).
9. meso-2,6-Diaminoheptanedioate => L-Lysine. Reaction R00451.

## Further reactions
2-Oxoadipate <=> L-2-Aminoadipate. L-2-Aminoadipate + 2-Oxoglutarate <=> 2-Oxoadipate + L-Glutamate (R01939, EC 2.6.1.39). Catalysed by 2-aminoadipate transaminase: SLV14_004662.
UDP-N-acetylmuramoyl-L-alanyl-gamma-D-glutamyl-meso-2,6-diaminopimelate => UDP-N-acetylmuramoyl-L-alanyl-D-glutamyl-6-carboxy-L-lysyl-D-alanyl-D-alanine. ATP + UDP-N-acetylmuramoyl-L-alanyl-gamma-D-glutamyl-meso-2,6-diaminopimelate + D-Alanyl-D-alanine <=> ADP + Orthophosphate + UDP-N-acetylmuramoyl-L-alanyl-D-glutamyl-6-carboxy-L-lysyl-D-alanyl-D-alanine (R04617, EC 6.3.2.10). Catalysed by UDP-N-acetylmuramoyl-tripeptide--D-alanyl-D-alanine ligase: murF (SLV14_005838).

## Modules complete in this genome
Lysine biosynthesis, succinyl-DAP pathway, aspartate => lysine (M00016)
